S-adenosyl-L-methionine biosynthesis in Fibrobacter intestinalis

Class: Amino-acid biosynthesis. Proteins placed by automatic annotation (unreviewed entries).

Sub-pathway: S-adenosyl-L-methionine from L-methionine
Step 1 of 1: methionine adenosyltransferase (EC 2.5.1.6). Genes: metK (SAMN05720469_10820, A0A1M6T006)
  L-methionine + ATP + H2O = S-adenosyl-L-methionine + phosphate + diphosphate [RHEA:21080]
